Dimethylallyl diphosphate biosynthesis in Thioalkalivibrio versutus

Class: Isoprenoid biosynthesis. Proteins placed by automatic annotation (unreviewed entries).

Sub-pathway: dimethylallyl diphosphate from (2E)-4-hydroxy-3-methylbutenyl diphosphate
Step 1 of 1: 4-hydroxy-3-methylbut-2-enyl diphosphate reductase (EC 1.17.7.4). Genes: ispH (TVD_00555, A0A0G3FY95)
  isopentenyl diphosphate + 2 oxidized [2Fe-2S]-[ferredoxin] + H2O = (2E)-4-hydroxy-3-methylbut-2-enyl diphosphate + 2 reduced [2Fe-2S]-[ferredoxin] + 2 H(+) [RHEA:24488]
  dimethylallyl diphosphate + 2 oxidized [2Fe-2S]-[ferredoxin] + H2O = (2E)-4-hydroxy-3-methylbut-2-enyl diphosphate + 2 reduced [2Fe-2S]-[ferredoxin] + 2 H(+) [RHEA:24825]
